Organism: Pisum sativum
Source: MapMan bin assignment (PLAZA 5.0)

Protein factor (1):
Psat1g052840

Protein (1):
Psat1g044520

U2AF auxiliary factor heterodimer (7):
Psat0s2394g0080 Psat1g004880 Psat1g206200 Psat3g036760 Psat5g254280 Psat6g132720 Psat6g132760

Protein factor (1):
Psat2g054400

Factor 3A complex (9):
Psat0s2549g0120, Psat1g060440, Psat1g060480, Psat1g060520, Psat1g060600, Psat5g078160, Psat6g037120, Psat7g003760, Psat7g089360

Factor 3B complex (11):
Psat1g205880, Psat1g216360, Psat2g020640, Psat4g019320, Psat4g126040, Psat5g120280, Psat5g199040, Psat6g018880, Psat6g214160, Psat6g237600, Psat7g159960

Factor (1):
Psat5g157840

Factor (1):
Psat4g000960

Factor (1):
Psat5g261040

Factor (1):
Psat7g132960

Factor (1):
Psat3g167200

MapMan bin: RNA processing > pre-mRNA splicing > U2-type-intron-specific major spliceosome > U2 small nuclear ribonucleoprotein particle (snRNP)
Identifier: 16.2.1.2
Parent bin: RNA processing > pre-mRNA splicing > U2-type-intron-specific major spliceosome
Child terms with annotated genes: RNA processing > pre-mRNA splicing > U2-type-intron-specific major spliceosome > U2 small nuclear ribonucleoprotein particle (snRNP) > protein factor (U2A) (1); RNA processing > pre-mRNA splicing > U2-type-intron-specific major spliceosome > U2 small nuclear ribonucleoprotein particle (snRNP) > snRNP-associated protein (SR140) (1); RNA processing > pre-mRNA splicing > U2-type-intron-specific major spliceosome > U2 small nuclear ribonucleoprotein particle (snRNP) > U2AF pre-RNA splicing auxiliary factor heterodimer (7); RNA processing > pre-mRNA splicing > U2-type-intron-specific major spliceosome > U2 small nuclear ribonucleoprotein particle (snRNP) > protein factor (U2B) (1); RNA processing > pre-mRNA splicing > U2-type-intron-specific major spliceosome > U2 small nuclear ribonucleoprotein particle (snRNP) > splicing factor 3A complex (9); RNA processing > pre-mRNA splicing > U2-type-intron-specific major spliceosome > U2 small nuclear ribonucleoprotein particle (snRNP) > splicing factor 3B complex (11); RNA processing > pre-mRNA splicing > U2-type-intron-specific major spliceosome > U2 small nuclear ribonucleoprotein particle (snRNP) > pre-mRNA splicing factor (PHF5) (1); RNA processing > pre-mRNA splicing > U2-type-intron-specific major spliceosome > U2 small nuclear ribonucleoprotein particle (snRNP) > pre-mRNA splicing factor (SPF30) (1); RNA processing > pre-mRNA splicing > U2-type-intron-specific major spliceosome > U2 small nuclear ribonucleoprotein particle (snRNP) > pre-mRNA splicing factor (SPF31) (1); RNA processing > pre-mRNA splicing > U2-type-intron-specific major spliceosome > U2 small nuclear ribonucleoprotein particle (snRNP) > pre-mRNA splicing factor (SFPS/DRT111) (1); RNA processing > pre-mRNA splicing > U2-type-intron-specific major spliceosome > U2 small nuclear ribonucleoprotein particle (snRNP) > pre-mRNA splicing factor (SF1) (1)
